One subsystem of Streptomyces lividans TK24 (jmcamza/biotech-strains-gems), a genome-scale metabolic model of Streptomyces lividans TK24: 3 reactions and 5 genes.
The model file names no subsystems; reactions are grouped by the subsystem or pathway that their identifiers have in BiGG, VMH, KEGG or MetaCyc, so a group may be only a fragment of its pathway.

- D-Glyceraldehyde + H+ + NADPH -> Glycerol + NADP+ in the cytosol. Alcohol dehydrogenase  glycerol  NADP (EC 1.1.1.72), encoded by WP_003978092.1.
- ATP + Dihydroxyacetone -> ADP + Dihydroxyacetone phosphate + H+ in the cytosol. Dihydroxyacetone kinase (EC 2.7.1.29), encoded by WP_011027798.1.
- D-Glyceraldehyde + H2O + NAD+ -> (R)-Glycerate + 2 H+ + NADH in the cytosol. D-Glyceraldehyde dehydrogenase (EC 1.2.1.3), encoded by WP_003974060.1 or WP_003975413.1 or WP_003977657.1.

Genes: WP_003978092.1, WP_011027798.1, WP_003974060.1, WP_003975413.1, WP_003977657.1

Subsystem: Glycerolipid metabolism